Menaquinone biosynthesis in Salinicoccus halodurans H3B36

Genome GCF_001005905.1 (Bacilli); 8 of 12 orthologous groups present.

- MenF, Isochorismate synthase (COG1169; EC 5.4.4.2): AAT16_RS08900 (WP_046790523.1, 454 aa)
- MenD, 2-succinyl-5-enolpyruvyl-6-hydroxy-3-cyclohexene-1-carboxylate synthase (COG1165; EC 2.2.1.9): AAT16_RS08895 (WP_046790522.1, 555 aa)
- MenH, 2-succinyl-6-hydroxy-2,4-cyclohexadiene-1-carboxylate synthase (COG0596; EC 4.2.99.20): AAT16_RS01500 (WP_234960500.1, 292 aa), AAT16_RS10765 (WP_046790814.1, 234 aa), AAT16_RS14140 (WP_052749836.1, 250 aa), AAT16_RS14675 (WP_046790521.1, 260 aa)
- MenE/FadK, O-succinylbenzoic acid-CoA ligase (COG0318; EC 6.2.1.26): AAT16_RS04540 (WP_046789735.1, 518 aa), AAT16_RS04555 (WP_046789738.1, 504 aa), AAT16_RS08880 (WP_046790519.1, 467 aa), AAT16_RS08940 (WP_046790531.1, 507 aa)
- MenB, 1,4-dihydroxy-2-naphthoyl-CoA synthase (COG0447; EC 4.1.3.36): AAT16_RS14670 (WP_046790520.1, 272 aa)
- FadM, 1,4-dihydroxy-2-naphthoyl-CoA hydrolase (COG0824; EC 3.1.2.28): AAT16_RS10600 (WP_143544943.1, 156 aa), AAT16_RS13080 (WP_046791212.1, 146 aa)
- MenA, 1,4-dihydroxy-2-naphthoate polyprenyltransferase (COG1575; EC 2.5.1.74): AAT16_RS03015 (WP_046789468.1, 308 aa), AAT16_RS08905 (WP_046790524.1, 305 aa)
- MtnN, Futalosine hydrolase (COG0775; EC 3.2.2.26): AAT16_RS06635 (WP_052749845.1, 234 aa)
Not found in this genome: MenC (COG1441), MqnA (COG1427), Add (COG1816), MqnD (COG2107)
